EMBL GEMs Shewanella loihica PV 4: Glutamate metabolism
Organism: Shewanella loihica PV 4
5 reactions and 8 genes.
The model file names no subsystems; reactions are grouped by the subsystem or pathway that their identifiers have in BiGG, VMH, KEGG or MetaCyc, so a group may be only a fragment of its pathway.

reaction | equation | compartment | EC | gene rule | PMID
Glutaminase | L-Glutamine + H2O => L-Glutamate + Ammonium | periplasm | 6.3.5.5 | WP_011865738.1 | -
Glutamine synthetase | ATP + L-Glutamate + Ammonium => ADP + L-Glutamine + H+ + Phosphate | cytosol | 6.3.1.2 | WP_011864777.1 or WP_011867348.1 | -
Glutaminase | L-Glutamine + H2O => L-Glutamate + Ammonium | cytosol | 6.3.5.5 | WP_011864930.1 or WP_011865701.1 | -
Glutamate dehydrogenase  NAD | L-Glutamate + H2O + NAD+ => 2-Oxoglutarate + H+ + NADH + Ammonium | cytosol | 1.4.1.4 | WP_011865607.1 | -
Glutamate synthase (NADPH) | 2-Oxoglutarate + L-Glutamine + H+ + NADPH => 2 L-Glutamate + NADP+ | cytosol | 1.4.1.13 | WP_011864835.1 and WP_011864836.1 | -